Inositol phosphate metabolism - Komagataella phaffii
KEGG pathway ppa00562
Organism: Komagataella phaffii (Eukaryotes > Fungi > Ascomycetes > Pichiomycetes)
The steps and any description are KEGG's general ones. This genome's genes are matched to them by orthology.
Class: Metabolism > Carbohydrate metabolism

## Inositol phosphate metabolism, PI=> PIP2 => Ins(1,4,5)P3 => Ins(1,3,4,5)P4 (module M00130, partly present)
1) 1-Phosphatidyl-D-myo-inositol => 1-Phosphatidyl-1D-myo-inositol 4-phosphate. ATP + 1-Phosphatidyl-D-myo-inositol <=> ADP + 1-Phosphatidyl-1D-myo-inositol 4-phosphate (R03361, EC 2.7.1.67). Catalysed by phosphatidylinositol 4-kinase A: PAS_chr1-3_0100; phosphatidylinositol 4-kinase type 2: PAS_chr1-4_0143; phosphatidylinositol 4-kinase B: PAS_chr1-4_0380.
2) 1-Phosphatidyl-1D-myo-inositol 4-phosphate => 1-Phosphatidyl-D-myo-inositol 4,5-bisphosphate. ATP + 1-Phosphatidyl-1D-myo-inositol 4-phosphate <=> ADP + 1-Phosphatidyl-D-myo-inositol 4,5-bisphosphate (R03469, EC 2.7.1.68). Catalysed by 1-phosphatidylinositol-4-phosphate 5-kinase: PAS_chr1-1_0457.
3) 1-Phosphatidyl-D-myo-inositol 4,5-bisphosphate => D-myo-Inositol 1,4,5-trisphosphate. 1-Phosphatidyl-D-myo-inositol 4,5-bisphosphate + H2O <=> D-myo-Inositol 1,4,5-trisphosphate + 1,2-Diacyl-sn-glycerol (R03435, EC 3.1.4.11). Catalysed by phosphatidylinositol phospholipase C, delta: PAS_chr4_0700.
4) D-myo-Inositol 1,4,5-trisphosphate => 1D-myo-Inositol 1,3,4,5-tetrakisphosphate. Reaction R03433. No gene is listed for this step.

## Further reactions
- 1D-myo-Inositol 3-phosphate => myo-Inositol. 1D-myo-Inositol 3-phosphate + H2O <=> myo-Inositol + Orthophosphate (R01187, EC 3.1.3.25). Catalysed by myo-inositol-1(or 4)-monophosphatase: PAS_chr4_0730.
- 1D-myo-Inositol 1,3,4,6-tetrakisphosphate => 1D-myo-Inositol 1,3,4,5,6-pentakisphosphate. ATP + 1D-myo-Inositol 1,3,4,6-tetrakisphosphate <=> ADP + 1D-myo-Inositol 1,3,4,5,6-pentakisphosphate (R03478, EC 2.7.1.140). Catalysed by inositol-polyphosphate multikinase: PAS_chr1-4_0293.
- 1D-myo-Inositol 1,3,4,5,6-pentakisphosphate => Phytic acid. Phytic acid + ADP <=> 1D-myo-Inositol 1,3,4,5,6-pentakisphosphate + ATP (R05202, EC 2.7.1.158). Catalysed by inositol-pentakisphosphate 2-kinase: PAS_chr3_0630.
- 1-Phosphatidyl-D-myo-inositol => Inositol 1-phosphate. 1-Phosphatidyl-D-myo-inositol + H2O <=> Inositol 1-phosphate + 1,2-Diacyl-sn-glycerol (R03332, EC 3.1.4.11, 4.6.1.13). Catalysed by 1-phosphatidylinositol phosphodiesterase: PAS_chr4_0907; phosphatidylinositol phospholipase C, delta: PAS_chr4_0700.
- Inositol 1-phosphate => myo-Inositol. Inositol 1-phosphate + H2O <=> myo-Inositol + Orthophosphate (R01185, EC 3.1.3.25). Catalysed by myo-inositol-1(or 4)-monophosphatase: PAS_chr4_0730.
- 3-Oxopropanoate => Acetyl-CoA. 3-Oxopropanoate + CoA + NAD+ <=> Acetyl-CoA + CO2 + NADH + H+ (R00705, EC 1.2.1.18, 1.2.1.27). Catalysed by malonate-semialdehyde dehydrogenase (acetylating) / methylmalonate-semialdehyde dehydrogenase: PAS_chr4_0470.
- 3-Oxopropanoate => Acetyl-CoA. 3-Oxopropanoate + CoA + NADP+ <=> Acetyl-CoA + CO2 + NADPH + H+ (R00706, EC 1.2.1.18). Catalysed by malonate-semialdehyde dehydrogenase (acetylating) / methylmalonate-semialdehyde dehydrogenase: PAS_chr4_0470.
- Glycerone phosphate => D-Glyceraldehyde 3-phosphate. D-Glyceraldehyde 3-phosphate <=> Glycerone phosphate (R01015, EC 5.3.1.1). Catalysed by triosephosphate isomerase (TIM): PAS_chr3_0951.
- myo-Inositol => D-Glucuronate. myo-Inositol + Oxygen <=> D-Glucuronate + H2O (R01184, EC 1.13.99.1). Catalysed by inositol oxygenase: PAS_chr2-1_0051.
- myo-Inositol => 1-Phosphatidyl-D-myo-inositol. CDP-diacylglycerol + myo-Inositol <=> CMP + 1-Phosphatidyl-D-myo-inositol (R01802, EC 2.7.8.11). Catalysed by CDP-diacylglycerol--inositol 3-phosphatidyltransferase: PAS_chr2-1_0695.
- 1-Phosphatidyl-D-myo-inositol => 1-Phosphatidyl-1D-myo-inositol 3-phosphate. ATP + 1-Phosphatidyl-D-myo-inositol <=> ADP + 1-Phosphatidyl-1D-myo-inositol 3-phosphate (R03362, EC 2.7.1.137). Catalysed by phosphatidylinositol 3-kinase: PAS_chr4_0478.
- 1-Phosphatidyl-1D-myo-inositol 3-phosphate => 1-Phosphatidyl-D-myo-inositol. 1-Phosphatidyl-1D-myo-inositol 3-phosphate + H2O <=> 1-Phosphatidyl-D-myo-inositol + Orthophosphate (R03363, EC 3.1.3.67). Catalysed by phosphatidylinositol-3,4,5-trisphosphate 3-phosphatase and dual-specificity protein phosphatase PTEN: PAS_chr2-2_0351.
- Phosphatidylinositol-3,4,5-trisphosphate => 1-Phosphatidyl-D-myo-inositol 4,5-bisphosphate. Phosphatidylinositol-3,4,5-trisphosphate + H2O <=> 1-Phosphatidyl-D-myo-inositol 4,5-bisphosphate + Orthophosphate (R04513, EC 3.1.3.67). Catalysed by phosphatidylinositol-3,4,5-trisphosphate 3-phosphatase and dual-specificity protein phosphatase PTEN: PAS_chr2-2_0351.
- 1-Phosphatidyl-D-myo-inositol 4,5-bisphosphate => 1-Phosphatidyl-1D-myo-inositol 4-phosphate. 1-Phosphatidyl-D-myo-inositol 4,5-bisphosphate + H2O <=> 1-Phosphatidyl-1D-myo-inositol 4-phosphate + Orthophosphate (R04404, EC 3.1.3.36). Catalysed by synaptojanin: PAS_chr2-1_0178, PAS_chr2-1_0424.
- 1-Phosphatidyl-1D-myo-inositol 3,5-bisphosphate => 1-Phosphatidyl-1D-myo-inositol 5-phosphate. 1-Phosphatidyl-1D-myo-inositol 3,5-bisphosphate + H2O <=> 1-Phosphatidyl-1D-myo-inositol 5-phosphate + Orthophosphate (R10928, EC 3.1.3.95). Catalysed by myotubularin-related protein 6/7/8: PAS_chr3_0354.
- Phosphatidylinositol-3,4,5-trisphosphate => 1-Phosphatidyl-1D-myo-inositol 3,4-bisphosphate. Phosphatidylinositol-3,4,5-trisphosphate + H2O <=> 1-Phosphatidyl-1D-myo-inositol 3,4-bisphosphate + Orthophosphate (R09827, EC 3.1.3.36). Catalysed by synaptojanin: PAS_chr2-1_0178, PAS_chr2-1_0424.
- 1-Phosphatidyl-1D-myo-inositol 3,5-bisphosphate => 1-Phosphatidyl-1D-myo-inositol 3-phosphate. 1-Phosphatidyl-1D-myo-inositol 3,5-bisphosphate + H2O <=> 1-Phosphatidyl-1D-myo-inositol 3-phosphate + Orthophosphate (R12124, EC 3.1.3.-). Catalysed by phosphatidylinositol 3,5-bisphosphate 5-phosphatase: PAS_chr1-4_0456.
- 1-Phosphatidyl-1D-myo-inositol 4-phosphate => 1-Phosphatidyl-D-myo-inositol. 1-Phosphatidyl-1D-myo-inositol 4-phosphate + H2O <=> 1-Phosphatidyl-D-myo-inositol + Orthophosphate (R11680, EC 3.1.3.-). Catalysed by phosphatidylinositol 4-phosphatase: PAS_chr1-4_0617.
- myo-Inositol 4-phosphate => myo-Inositol. myo-Inositol 4-phosphate + H2O <=> myo-Inositol + Orthophosphate (R01186, EC 3.1.3.25). Catalysed by myo-inositol-1(or 4)-monophosphatase: PAS_chr4_0730.
- D-myo-Inositol 1,4,5-trisphosphate => 1D-myo-Inositol 1,4,5,6-tetrakisphosphate. ATP + D-myo-Inositol 1,4,5-trisphosphate <=> ADP + 1D-myo-Inositol 1,4,5,6-tetrakisphosphate (R05800, EC 2.7.1.151). Catalysed by inositol-polyphosphate multikinase: PAS_chr1-4_0293.
- 1D-myo-Inositol 1,4,5,6-tetrakisphosphate => 1D-myo-Inositol 1,3,4,5,6-pentakisphosphate. ATP + 1D-myo-Inositol 1,4,5,6-tetrakisphosphate <=> ADP + 1D-myo-Inositol 1,3,4,5,6-pentakisphosphate (R05801, EC 2.7.1.151). Catalysed by inositol-polyphosphate multikinase: PAS_chr1-4_0293.
- Phytic acid => 1-Diphosinositol pentakisphosphate. ATP + Phytic acid <=> ADP + 1-Diphosinositol pentakisphosphate (R05799, EC 2.7.4.24). Catalysed by inositol-hexakisphosphate/diphosphoinositol-pentakisphosphate 1-kinase: PAS_chr1-1_0005.
- 5-PP-InsP5 => 1D-myo-Inositol 1,5-bis(diphosphate) 2,3,4,6-tetrakisphosphate. ATP + 5-PP-InsP5 <=> ADP + 1D-myo-Inositol 1,5-bis(diphosphate) 2,3,4,6-tetrakisphosphate (R08964, EC 2.7.4.24). Catalysed by inositol-hexakisphosphate/diphosphoinositol-pentakisphosphate 1-kinase: PAS_chr1-1_0005.
- D-Glucose 6-phosphate <=> 1D-myo-Inositol 3-phosphate (R07324, EC 5.5.1.4). Catalysed by myo-inositol-1-phosphate synthase: PAS_chr2-2_0113.

## Compounds on the reference map, across all species
Acetyl-CoA; D-Glucose 6-phosphate; Glycerone phosphate; D-Glyceraldehyde 3-phosphate; myo-Inositol; D-Glucuronate; 3-Oxopropanoate; D-Tagaturonate; 1,2-Diacyl-sn-glycerol; 2,4,6/3,5-Pentahydroxycyclohexanone; Inositol 1-phosphate; 1-Phosphatidyl-D-myo-inositol; Phytic acid; 1D-myo-Inositol 1,4-bisphosphate; 1D-myo-Inositol 1,3,4-trisphosphate; D-myo-Inositol 1,4,5-trisphosphate; 1D-myo-Inositol 1,3,4,5-tetrakisphosphate; 1-Phosphatidyl-1D-myo-inositol 4-phosphate; 1D-myo-Inositol 1,3,4,5,6-pentakisphosphate; myo-Inositol 4-phosphate; D-Bornesitol; L-Bornesitol; 1D-myo-Inositol 3-phosphate; D-myo-Inositol 1,3-bisphosphate; D-myo-Inositol 3,4-bisphosphate; 3D-3,5/4-Trihydroxycyclohexane-1,2-dione; 1D-myo-Inositol 1,3,4,6-tetrakisphosphate; 1D-myo-Inositol 3,4,5,6-tetrakisphosphate; 1-Phosphatidyl-1D-myo-inositol 3-phosphate; D-myo-Inositol 1,2,4,5,6-pentakisphosphate; Inositol 1,2,3,5,6-pentakisphosphate; 1-Phosphatidyl-D-myo-inositol 4,5-bisphosphate; Phosphatidylinositol-3,4,5-trisphosphate; scyllo-Inositol; 2-Deoxy-5-keto-D-gluconic acid; 2-Deoxy-5-keto-D-gluconic acid 6-phosphate; 1-Phosphatidyl-1D-myo-inositol 3,4-bisphosphate; 1D-myo-Inositol 1,4,5,6-tetrakisphosphate; 1-Phosphatidyl-1D-myo-inositol 3,5-bisphosphate; 1-Phosphatidyl-1D-myo-inositol 5-phosphate; 5-Deoxy-D-glucuronate; CDP-1L-myo-inositol; Bis(1L-myo-inositol)-3,1'-phosphate 1-phosphate; 1D-chiro-Inositol; 1-Keto-D-chiro-inositol; 3-Dehydro-scyllo-inosose; 5-Dehydro-L-gluconate

## Related pathways
- Glycolysis / Gluconeogenesis; Citrate cycle (TCA cycle); Pentose and glucuronate interconversions; Glycerophospholipid metabolism
